MapMan bin: RNA biosynthesis > transcriptional regulation > transcription factor (TUB)
Species: Oropetium thomaeum
Database: MapMan bin assignment (PLAZA 5.0)
Identifier: 15.5.21
Parent bin: RNA biosynthesis > transcriptional regulation

Genes assigned to this bin (12):
Ot_Chr5_gn36600, Ot_Chr5_g04988, Ot_Chr3_g11628, Ot_Chr7_g10281, Ot_Chr1_gn31972, Ot_Chr3_g12901, Ot_Chr5_g03545, Ot_Chr2_gn32702, Ot_Chr1_g18385, Ot_Chr5_g03908, Ot_Chr4_g01329, Ot_Un89_gn41140
